A KEGG organism pathway
Organism: Ralstonia solanacearum PSI07 (Prokaryotes > Bacteria > Betaproteobacteria > Ralstonia)
Projected from a reference pathway through KEGG orthologs, so not all of it need apply to this organism.

Reaction sequence 1 (genes listed for only part of it):
1. GTP => Formamidopyrimidine nucleoside triphosphate. GTP + H2O <=> Formamidopyrimidine nucleoside triphosphate (R00428, EC 3.5.4.16). Catalysed by GTP cyclohydrolase IB: RPSI07_1202.
2. Formamidopyrimidine nucleoside triphosphate => 2,5-Diaminopyrimidine nucleoside triphosphate. Formamidopyrimidine nucleoside triphosphate + H2O <=> 2,5-Diaminopyrimidine nucleoside triphosphate + Formate (R05046, EC 3.5.4.16). Catalysed by GTP cyclohydrolase IB: RPSI07_1202.
3. 2,5-Diaminopyrimidine nucleoside triphosphate <=> 2,5-Diamino-6-(5'-triphosphoryl-3',4'-trihydroxy-2'-oxopentyl)-amino-4-oxopyrimidine (R05048, EC 3.5.4.16). Catalysed by GTP cyclohydrolase IB: RPSI07_1202.
4. 2,5-Diamino-6-(5'-triphosphoryl-3',4'-trihydroxy-2'-oxopentyl)-amino-4-oxopyrimidine => 7,8-Dihydroneopterin 3'-triphosphate. 7,8-Dihydroneopterin 3'-triphosphate + H2O <=> 2,5-Diamino-6-(5'-triphosphoryl-3',4'-trihydroxy-2'-oxopentyl)-amino-4-oxopyrimidine (R04639, EC 3.5.4.16). Catalysed by GTP cyclohydrolase IB: RPSI07_1202.
5. 7,8-Dihydroneopterin 3'-triphosphate => Dihydroneopterin phosphate. 7,8-Dihydroneopterin 3'-triphosphate + H2O <=> Dihydroneopterin phosphate + Diphosphate (R04638, EC 3.6.1.67). Catalysed by dihydroneopterin triphosphate diphosphatase: nudB (RPSI07_2900).
6. Dihydroneopterin phosphate => 7,8-Dihydroneopterin. Reaction R04621. No gene is listed for this step.
* Alternative to steps 5-6: 7,8-Dihydroneopterin 3'-triphosphate => 7,8-Dihydroneopterin. 7,8-Dihydroneopterin 3'-triphosphate + 3 H2O <=> 7,8-Dihydroneopterin + 3 Orthophosphate (R04620, EC 3.1.3.1). Catalysed by alkaline phosphatase: RPSI07_3279, RPSI07_3280.
7. 7,8-Dihydroneopterin => 6-(Hydroxymethyl)-7,8-dihydropterin. 7,8-Dihydroneopterin <=> Glycolaldehyde + 6-(Hydroxymethyl)-7,8-dihydropterin (R03504, EC 4.1.2.25). Catalysed by 7,8-dihydroneopterin aldolase/epimerase/oxygenase: RPSI07_3216.
8. 6-(Hydroxymethyl)-7,8-dihydropterin => 6-Hydroxymethyl-7,8-dihydropterin diphosphate. ATP + 6-(Hydroxymethyl)-7,8-dihydropterin <=> AMP + 6-Hydroxymethyl-7,8-dihydropterin diphosphate (R03503, EC 2.7.6.3). Catalysed by 2-amino-4-hydroxy-6-hydroxymethyldihydropteridine diphosphokinase: folK (RPSI07_0889).
9. From the product of step 7: 6-(Hydroxymethyl)-7,8-dihydropterin => Dihydropteroate. 6-(Hydroxymethyl)-7,8-dihydropterin + 4-Aminobenzoate <=> Dihydropteroate + H2O (R03066, EC 2.5.1.15). Catalysed by dihydropteroate synthase: folP (RPSI07_1568).
10. From the product of step 8: 6-Hydroxymethyl-7,8-dihydropterin diphosphate => Dihydropteroate. 6-Hydroxymethyl-7,8-dihydropterin diphosphate + 4-Aminobenzoate <=> Diphosphate + Dihydropteroate (R03067, EC 2.5.1.15). Catalysed by dihydropteroate synthase: folP.
11. Dihydropteroate => Dihydrofolate. ATP + Dihydropteroate + L-Glutamate <=> ADP + Orthophosphate + Dihydrofolate (R02237, EC 6.3.2.12, 6.3.2.17). Catalysed by dihydrofolate synthase / folylpolyglutamate synthase: folC (RPSI07_1450).
12. Dihydrofolate <=> Tetrahydrofolate. Tetrahydrofolate + NAD+ <=> Dihydrofolate + NADH + H+ (R00936, EC 1.5.1.3). Catalysed by dihydrofolate reductase: folA (RPSI07_2437). Alternatively: Tetrahydrofolate + NADP+ <=> Dihydrofolate + NADPH + H+ (R00939, EC 1.5.1.3). Catalysed by dihydrofolate reductase: folA.

Reaction sequence 2:
1. GTP => Formamidopyrimidine nucleoside triphosphate. Reaction R00428 (RPSI07_1202), as in step 1 of reaction sequence 1.
2. Formamidopyrimidine nucleoside triphosphate => 2,5-Diaminopyrimidine nucleoside triphosphate. Reaction R05046 (RPSI07_1202), as in step 2 of reaction sequence 1.
3. 2,5-Diaminopyrimidine nucleoside triphosphate => 2,5-Diamino-6-(5'-triphosphoryl-3',4'-trihydroxy-2'-oxopentyl)-amino-4-oxopyrimidine. Reaction R05048 (RPSI07_1202), as in step 3 of reaction sequence 1.
4. 2,5-Diamino-6-(5'-triphosphoryl-3',4'-trihydroxy-2'-oxopentyl)-amino-4-oxopyrimidine => 7,8-Dihydroneopterin 3'-triphosphate. Reaction R04639 (RPSI07_1202), as in step 4 of reaction sequence 1.
5. 7,8-Dihydroneopterin 3'-triphosphate => 6-Carboxy-5,6,7,8-tetrahydropterin. 7,8-Dihydroneopterin 3'-triphosphate + H2O <=> 6-Carboxy-5,6,7,8-tetrahydropterin + Acetaldehyde + Triphosphate (R09959, EC 4.1.2.50). Catalysed by 6-pyruvoyltetrahydropterin/6-carboxytetrahydropterin synthase: RPSI07_1919.
6. 6-Carboxy-5,6,7,8-tetrahydropterin => 7-Carboxy-7-carbaguanine. 6-Carboxy-5,6,7,8-tetrahydropterin <=> 7-Carboxy-7-carbaguanine + Ammonia (R10002, EC 4.3.99.3). Catalysed by 7-carboxy-7-deazaguanine synthase: RPSI07_1920.
7. 7-Carboxy-7-carbaguanine => 7-Cyano-7-carbaguanine. 2 ATP + Ammonia + 7-Carboxy-7-carbaguanine <=> 2 AMP + 2 Diphosphate + 7-Cyano-7-carbaguanine (R09978, EC 6.3.4.20). Catalysed by 7-cyano-7-deazaguanine synthase: queC (RPSI07_2600).
8. 7-Cyano-7-carbaguanine => 7-Aminomethyl-7-carbaguanine. 7-Aminomethyl-7-carbaguanine + 2 NADP+ <=> 7-Cyano-7-carbaguanine + 2 NADPH + 2 H+ (R07605, EC 1.7.1.13). Catalysed by 7-cyano-7-deazaguanine reductase: queF (RPSI07_2920).

Reaction sequence 3:
1. GTP => (8S)-3',8-Cyclo-7,8-dihydroguanosine 5'-triphosphate. GTP + S-Adenosyl-L-methionine + Reduced acceptor <=> (8S)-3',8-Cyclo-7,8-dihydroguanosine 5'-triphosphate + 5'-Deoxyadenosine + L-Methionine + Acceptor (R09394, EC 4.1.99.22). Catalysed by GTP 3',8-cyclase: moaA (RPSI07_2355), moaA (RPSI07_2639).
2. (8S)-3',8-Cyclo-7,8-dihydroguanosine 5'-triphosphate => Precursor Z. (8S)-3',8-Cyclo-7,8-dihydroguanosine 5'-triphosphate + H2O <=> Precursor Z + Diphosphate (R11372, EC 4.6.1.17). Catalysed by cyclic pyranopterin monophosphate synthase: moaC (RPSI07_2794).
3. Precursor Z => Molybdopterin. Precursor Z + 2 Thiocarboxy-[sulfur-carrier protein] <=> Molybdopterin + 2 Sulfur-carrier protein (R09395, EC 2.8.1.12). Catalysed by molybdopterin synthase catalytic subunit: moaE (RPSI07_2035).
4. Molybdopterin => Adenylated molybdopterin. ATP + Molybdopterin <=> Diphosphate + Adenylated molybdopterin (R09726, EC 2.7.7.75). Catalysed by molybdopterin adenylyltransferase: mogA (RPSI07_2440).
5. Adenylated molybdopterin => Molybdoenzyme molybdenum cofactor. Adenylated molybdopterin + Molybdate <=> Molybdoenzyme molybdenum cofactor + AMP + H2O (R09735, EC 2.10.1.1). Catalysed by molybdopterin molybdotransferase: moeA (RPSI07_2357), moeA (RPSI07_2037).

Further reactions:
* GTP => 2,5-Diamino-6-(5-phospho-D-ribosylamino)pyrimidin-4(3H)-one. GTP + 4 H2O <=> Formate + 2,5-Diamino-6-(5-phospho-D-ribosylamino)pyrimidin-4(3H)-one + 2 Orthophosphate (R00425, EC 3.5.4.25). Catalysed by 3,4-dihydroxy 2-butanone 4-phosphate synthase / GTP cyclohydrolase II: ribAB (RPSI07_2625).
* 7,8-Dihydroneopterin 3'-triphosphate => 6-Pyruvoyltetrahydropterin. 7,8-Dihydroneopterin 3'-triphosphate <=> 6-Pyruvoyltetrahydropterin + Triphosphate (R04286, EC 4.2.3.12). Catalysed by 6-pyruvoyltetrahydropterin/6-carboxytetrahydropterin synthase: RPSI07_1919.
* 7,8-Dihydroneopterin => 7,8-Dihydroxanthopterin. 7,8-Dihydroneopterin + Oxygen <=> 7,8-Dihydroxanthopterin + Formate + Glycolaldehyde (R11037, EC 1.13.11.81). Catalysed by 7,8-dihydroneopterin aldolase/epimerase/oxygenase: RPSI07_3216.
* 7,8-Dihydroneopterin <=> 7,8-Dihydromonapterin (R11073, EC 5.1.99.8). Catalysed by 7,8-dihydroneopterin aldolase/epimerase/oxygenase: RPSI07_3216.
* Dihydrofolate <=> Folate. Dihydrofolate + NAD+ <=> Folate + NADH + H+ (R02235, EC 1.5.1.3). Catalysed by dihydrofolate reductase: folA.
* Folate => Tetrahydrofolate. Tetrahydrofolate + 2 NAD+ <=> Folate + 2 NADH + 2 H+ (R00937, EC 1.5.1.3). Catalysed by dihydrofolate reductase: folA.
* Tetrahydrofolate <=> THF-L-glutamate. ATP + Tetrahydrofolate + L-Glutamate <=> ADP + Orthophosphate + THF-L-glutamate (R00942, EC 6.3.2.17). Catalysed by dihydrofolate synthase / folylpolyglutamate synthase: folC.
* Folate => Tetrahydrofolate. Tetrahydrofolate + 2 NADP+ <=> Folate + 2 NADPH + 2 H+ (R00940, EC 1.5.1.3). Catalysed by dihydrofolate reductase: folA.
* Dihydrofolate <=> Folate. Dihydrofolate + NADP+ <=> Folate + NADPH + H+ (R02236, EC 1.5.1.3). Catalysed by dihydrofolate reductase: folA.
* Tetrahydrobiopterin => 4a-Hydroxytetrahydrobiopterin. L-Phenylalanine + Tetrahydrobiopterin + Oxygen <=> L-Tyrosine + 4a-Hydroxytetrahydrobiopterin (R07211, EC 1.14.16.1). Catalysed by phenylalanine-4-hydroxylase: phhA (RPSI07_0089).
* 4a-Hydroxytetrahydrobiopterin => Dihydrobiopterin. 4a-Hydroxytetrahydrobiopterin <=> Dihydrobiopterin + H2O (R04734, EC 4.2.1.96). Catalysed by 4a-hydroxytetrahydrobiopterin dehydratase: phhB (RPSI07_0088).
* 7,8-Dihydrobiopterin => Tetrahydrobiopterin. Tetrahydrobiopterin + NADP+ <=> 7,8-Dihydrobiopterin + NADPH + H+ (R11765, EC 1.5.1.3). Catalysed by dihydrofolate reductase: folA.
* Molybdoenzyme molybdenum cofactor => Guanylyl molybdenum cofactor. Molybdoenzyme molybdenum cofactor + GTP <=> Guanylyl molybdenum cofactor + Diphosphate (R11581, EC 2.7.7.77). Catalysed by molybdenum cofactor guanylyltransferase: mobA (RPSI07_2356).
* Molybdoenzyme molybdenum cofactor => Cytidylyl molybdenum cofactor. Molybdoenzyme molybdenum cofactor + CTP <=> Cytidylyl molybdenum cofactor + Diphosphate (R11582, EC 2.7.7.76). Catalysed by molybdenum cofactor cytidylyltransferase: RPSI07_mp0304.
* Chorismate => 4-Amino-4-deoxychorismate. Chorismate + L-Glutamine <=> 4-Amino-4-deoxychorismate + L-Glutamate (R01716, EC 2.6.1.85). Catalysed by para-aminobenzoate synthetase / 4-amino-4-deoxychorismate lyase: RPSI07_0884.
* 4-Amino-4-deoxychorismate => 4-Aminobenzoate. 4-Amino-4-deoxychorismate <=> 4-Aminobenzoate + Pyruvate (R05553, EC 4.1.3.38). Catalysed by para-aminobenzoate synthetase / 4-amino-4-deoxychorismate lyase: RPSI07_0884.
* THF-polyglutamate <=> THF-polyglutamate. ATP + THF-polyglutamate(n) + L-Glutamate <=> ADP + Orthophosphate + THF-polyglutamate(n+1) (R04241, EC 6.3.2.17). Catalysed by dihydrofolate synthase / folylpolyglutamate synthase: folC.

Name of this pathway: Folate biosynthesis - Ralstonia solanacearum PSI07
KEGG pathway rsl00790
Class: Metabolism > Metabolism of cofactors and vitamins

Modules complete in this genome:
* Tetrahydrofolate biosynthesis, GTP => THF (M00126)
* Molybdenum cofactor biosynthesis, GTP => molybdenum cofactor (M00880)
* PreQ1 biosynthesis, GTP => 7-Aminomethyl-7-deazaguanine (M00988)
